Pentose phosphate pathway in Polynucleobacter duraquae

Class: Carbohydrate degradation. Proteins placed by automatic annotation (unreviewed entries).

Sub-pathway: D-ribose 5-phosphate from D-ribulose 5-phosphate (non-oxidative stage)
Step 1 of 1: ribose-5-phosphate isomerase (EC 5.3.1.6). Genes: rpiA (CL55_00011670, A0A0E3ZLN7)
  aldehydo-D-ribose 5-phosphate = D-ribulose 5-phosphate [RHEA:14657]

Sub-pathway: D-glyceraldehyde 3-phosphate and beta-D-fructose 6-phosphate from D-ribose 5-phosphate and D-xylulose 5-phosphate (non-oxidative stage)
Step 2 of 3: transaldolase (EC 2.2.1.2). Genes: tal (CL55_00011680, A0A0E3ZK95)
  D-sedoheptulose 7-phosphate + D-glyceraldehyde 3-phosphate = D-erythrose 4-phosphate + beta-D-fructose 6-phosphate [RHEA:17053]
